# Photosynthesis > photophosphorylation > linear electron flow > ferredoxin-NADP reductase (FNR) activity > FNR-regulatory protein (LIR1)

Organism: Pisum sativum
Source: MapMan bin assignment (PLAZA 5.0)

Genes assigned to this bin (1):
- Psat3g093640

Identifier: 1.1.5.2.3
Parent bin: Photosynthesis > photophosphorylation > linear electron flow > ferredoxin-NADP reductase (FNR) activity
